Organism: Microvirga guangxiensis. Proteins placed by automatic annotation (unreviewed entries).

Sub-pathway: chorismate from D-erythrose 4-phosphate and phosphoenolpyruvate
Step 2 of 7: 3-dehydroquinate synthase (EC 4.2.3.4). Genes: aroB (SAMN02927923_00993, A0A1G5EH61)
  7-phospho-2-dehydro-3-deoxy-D-arabino-heptonate = 3-dehydroquinate + phosphate [RHEA:21968]
Step 3 of 7: 3-dehydroquinate dehydratase (EC 4.2.1.10). Genes: aroQ (SAMN02927923_01135, A0A1G5EX64), aroQ (SAMN02927923_02266, A0A1G5IS25)
  3-dehydroquinate = 3-dehydroshikimate + H2O [RHEA:21096]
Step 4 of 7: shikimate dehydrogenase (NADP(+)) (EC 1.1.1.25). Genes: aroE (SAMN02927923_01134, A0A1G5EYK0), aroE (SAMN02927923_01315, A0A1G5FYJ5)
  shikimate + NADP(+) = 3-dehydroshikimate + NADPH + H(+) [RHEA:17737]
Step 5 of 7: shikimate kinase (EC 2.7.1.71). Genes: aroK (SAMN02927923_00994, A0A1G5EHE2)
  shikimate + ATP = 3-phosphoshikimate + ADP + H(+) [RHEA:13121]
Step 6 of 7: 3-phosphoshikimate 1-carboxyvinyltransferase (EC 2.5.1.19). Genes: aroA (SAMN02927923_04117, A0A1G5LB09)
  3-phosphoshikimate + phosphoenolpyruvate = 5-O-(1-carboxyvinyl)-3-phosphoshikimate + phosphate [RHEA:21256]
Step 7 of 7: chorismate synthase (EC 4.2.3.5). Genes: aroC (SAMN02927923_02821, A0A1G5JR10)
  5-O-(1-carboxyvinyl)-3-phosphoshikimate = chorismate + phosphate [RHEA:21020]

Pathway: chorismate biosynthesis (metabolic intermediate biosynthesis) in Microvirga guangxiensis.
